S-adenosyl-L-methionine biosynthesis in Buttiauxella warmboldiae

Class: Amino-acid biosynthesis. Proteins placed by automatic annotation (unreviewed entries).

Sub-pathway: S-adenosyl-L-methionine from L-methionine
Step 1 of 1: methionine adenosyltransferase (EC 2.5.1.6). Genes: metK (EHN07_12285, A0A3N5DFQ3)
  L-methionine + ATP + H2O = S-adenosyl-L-methionine + phosphate + diphosphate [RHEA:21080]
